Pathway: Lipid and atherosclerosis - Balaenoptera acutorostrata scammoni (minke whale)
KEGG pathway bacu05417
Organism: Balaenoptera acutorostrata scammoni (minke whale) (Eukaryotes > Animals > Mammals > Artiodactyla)
The steps and any description are KEGG's general ones. This genome's genes are matched to them by orthology.
Class: Human Diseases > Cardiovascular disease

Atherosclerosis is a chronic inflammatory disease marked by a narrowing of the arteries from lipid-rich plaques present within the walls of arterial blood vessels. It represents the root cause of the majority of cardiovascular diseases (CVDs) and their complications, including conditions such as coronary artery disease, myocardial infarction and stroke.  An elevated level of low density lipoprotein (LDL) cholesterol constitutes a major risk factor for genesis of atherosclerosis. LDL can accumulate within the blood vessel wall and undergo modification by oxidation. Oxidized LDL (oxLDL) leads to endothelial dysfunction leading to expression of adhesion molecules and recruitment of monocyte in subendothelial space. The monocytes proliferate, differentiate into macrophages, and take up the lipoproteins, forming cholesterol-engorged "foam cells." With the time, the foam cells die, leaving a 'necrotic core' of crystalline cholesterol and cell debris. Smooth muscle cells proliferate and migrate into the region, laying down a protective cap over the lesion. Lectin-like oxidized low-density lipoprotein receptor-1 (LOX-1), which mediates the recognition and internalization of oxLDL, is involved in all of these events critical in the pathogenesis of atherosclerosis.

Interactions and regulation (reference wiring, genes placed by orthology):
- [Protein]-N(epsilon)-(carboxymethyl)lysine/[Protein]-N(epsilon)-(carboxyethyl)lysine/[Protein]-pyrraline activates OLR1 and AGER.
- AGER indirectly activates Hydrogen peroxide/Superoxide.
- AGER indirectly activates the complex of RAC1 + NOX1/CYBB + LOC102999052 + NCF1 + NCF2 + NCF4.
- The complex of RAC1 + NOX1/CYBB + LOC102999052 + NCF1 + NCF2 + NCF4 activates Hydrogen peroxide/Superoxide.
- Hydrogen peroxide/Superoxide indirectly activates SRC.
- SRC activates RAC1, CDC42 and HRAS/KRAS/NRAS.
- SRC indirectly activates JAK2.
- JAK2 activates STAT3 by phosphorylation.
- HRAS/KRAS/NRAS activates MAPK1/MAPK3 and MAPK13 group (MAPK13, MAPK14, MAPK11, MAPK12, 102999798 [P38]).
- MAPK13 group indirectly activates NFKB1/RELA.
- NFKB1/RELA represses expression of NOS3 and BCL2.
- NFKB1/RELA activates SELE, SELP, ICAM1, VCAM1, CCL2, CXCL8, MMP1/MMP3/MMP9, FAS, IL1B, IL6 and TNF.
- MAPK1/MAPK3 indirectly activates NFKB1/RELA.
- CDC42 activates MAP2K4/MAP2K7 and MAP2K3/MAP2K6.
- MAP2K3/MAP2K6 activates MAPK13 group by phosphorylation.
- MAP2K4/MAP2K7 activates MAPK8/MAPK9/MAPK10 by phosphorylation.
- MAPK8/MAPK9/MAPK10 activates FOS/JUN/103014668 [JUN] by phosphorylation.
- FOS/JUN/103014668 [JUN] induces expression of CCL2, ICAM1 and CXCL8.
- RAC1 activates MAP2K4/MAP2K7 and MAP2K3/MAP2K6.
- OLR1 activates ROCK2.
- OLR1 binds ARHGEF1.
- OLR1 indirectly activates MAPK8/MAPK9/MAPK10, PRKCA and the complex of RAC1 + NOX1/CYBB + LOC102999052 + NCF1 + NCF2 + NCF4.
- ARHGEF1 activates MMP1 and RHOA.
- MMP1 activates RHOA.
- RHOA activates ROCK2.
- ROCK2 inhibits NOS3 by phosphorylation.
- PRKCA indirectly activates POU2F3/POU2F1/POU2F2.
- POU2F3/POU2F1/POU2F2 induces expression of OLR1, CD40 and CD40LG.
- POU2F3/POU2F1/POU2F2 represses expression of 103008057 [CYP1A1].
- MAPK8/MAPK9/MAPK10 indirectly inhibits SOD2.
- PIK3CA group (PIK3CA, PIK3CB, PIK3CD, PIK3R1, PIK3R3, PIK3R2) activates Phosphatidylinositol-3,4,5-trisphosphate.
- Phosphatidylinositol-3,4,5-trisphosphate activates AKT3/AKT2/AKT1.
- AKT3/AKT2/AKT1 activates BCL2L1 and BCL2.
- AKT3/AKT2/AKT1 activates NOS3 by phosphorylation.
- AKT3/AKT2/AKT1 inhibits BAX and BAD by phosphorylation.
- HSPD1 group (HSPD1, HSPA8, HSPA1L, HSPA2, HSPA4, HSP90AA1, HSP90AB1, HSP90B1, 103019729 [HSPA1_6_8], 103020014 [HSPA1_6_8]) activates TLR2.
- TLR2 activates the complex of MYD88 + TIRAP.
- NCF1 indirectly activates Hydrogen peroxide/Superoxide.
- LBP binds CD14.
- CD14 activates TLR4.
- TLR4 activates the complex of MYD88 + TIRAP and TICAM2.
- TICAM2 activates TICAM1.
- TICAM1 activates the complex of TRAF3 + MIB2/MIB1.
- The complex of TRAF3 + MIB2/MIB1 activates TANK.
- TANK activates the complex of TBK1 + IKBKE.
- The complex of TBK1 + IKBKE activates IRF7 and IRF3 by phosphorylation.
- IRF7 induces expression of IFNA7 group (IFNA7, IFNB1, LOC103007162, LOC103008826, LOC103010469, LOC103010766, LOC130708420, LOC130708421, LOC130708422, LOC130708423).
- IRF3 induces expression of IFNA7 group.
- LY96 binds TLR4.
- MYD88 activates the complex of IRAK1 + TRAF6 + IRAK4.
- TRAF6 activates the complex of MAP3K7 + TAB1 + TAB2.
- MAP3K7 activates CHUK/IKBKB/IKBKG, MAP2K3/MAP2K6 and MAP2K4/MAP2K7 by phosphorylation.
- CHUK/IKBKB/IKBKG phosphorylates NFKBIA.
- NFKB1/RELA induces expression of SELE, SELP, ICAM1, VCAM1, CCL2, CXCL8, MMP1/MMP3/MMP9, FAS, IL1B, IL6 and TNF.
- LOC103018708/LOC103019875 binds LYN.
- LYN activates PTK2 and VAV2/VAV1/VAV3.
- VAV2/VAV1/VAV3 activates RAC1.
- RAC1 activates the complex of NOX1/CYBB + LOC102999052 + NCF1 + NCF2 + NCF4.
- The complex of PPARG + RXRA/RXRB/RXRG induces expression of LOC103018708/LOC103019875 and PPARG.
- TLR2/TLR4/TLR6 activates the complex of MYD88 + TIRAP.
- TLR2/TLR4/TLR6 indirectly activates MAPK1/MAPK3.
- MAPK1/MAPK3 indirectly activates RAP1A/RAP1B/103018737 [RAP1B].
- RAP1A/RAP1B/103018737 [RAP1B] activates RAC1.
- OLR1 indirectly activates the complex of NOX1/CYBB + LOC102999052 + NCF1 + NCF2 + NCF4.
- LOC102999052 activates Hydrogen peroxide/Superoxide.
- Hydrogen peroxide/Superoxide indirectly activates NFKB1/RELA.
- NFKB1/RELA induces expression of CCL5, LOC103001344/LOC103001880, 103005635 [CXCL1_2_3]/103005920 [CXCL1_2_3]/103006206 [CXCL1_2_3], IL12A/IL12B, NLRP3, IL18 and OLR1.
- MYD88 activates the complex of IRAK1 + TRAF6 + IRAK4.
- Calcium cation activates CAMK2G group (CAMK2G, CAMK2B, CAMK2D, CAMK2A).
- CAMK2G group indirectly activates Hydrogen peroxide.
- TRAF6 activates the complex of MAP3K7 + TAB1 + TAB2.
- The complex of MAP3K7 + TAB1 + TAB2 activates CHUK/IKBKB/IKBKG by phosphorylation.
- NFKBIA dissociates from NFKB1/RELA.
- HSPA5 inhibits ATF6, EIF2AK3 and ERN1.
- ERN1 activates TRAF2.
- TRAF2 activates MAP3K7 and MAP3K5.
- MAP3K5 activates MAPK8/MAPK9/MAPK10 by phosphorylation.
- MAP3K7 indirectly activates NFKB1/RELA.
- EIF2AK3 activates EIF2S1.
- EIF2S1 activates ATF4.
- ATF4 induces expression of DDIT3.
- DDIT3 induces expression of ERO1A.
- ERO1A indirectly activates ITPR1.
- NLRP3 binds PYCARD/LOC102999038.
- PYCARD/LOC102999038 binds CASP1.
- CASP1 activates CASP1.
- CASP1 activates IL1B and IL18.
- TNFSF10 activates 103003908 [TNFRSF10A_B]/103004545 [TNFRSF10A_B]/103017407 [TNFRSF10A_B].
- 103003908 [TNFRSF10A_B]/103004545 [TNFRSF10A_B]/103017407 [TNFRSF10A_B] indirectly activates CASP8.
- CASP8 activates BID, CASP6, CASP3/LOC102999375 and CASP7.
- VLDLR activates PIK3CA group.
- Phosphatidylinositol-3,4,5-trisphosphate activates PDPK1 and PLCB4 group (PLCB4, PLCB3, PLCB2, PLCB1, PLCG1).
- PLCB4 group activates D-myo-Inositol 1,4,5-trisphosphate.
- PDPK1 activates AKT3/AKT2/AKT1.
- AKT3/AKT2/AKT1 inhibits GSK3B by phosphorylation.
- GSK3B inhibits NFATC1/NFATC2/NFATC3 by phosphorylation.
- Calcium cation binds CALML4 group (CALML4, CALM2, CALM1, CALM3).
- CALML4 group activates PPP3CA group (PPP3CA, PPP3CC, PPP3CB, PPP3R2, PPP3R1).
- PPP3CA group activates NFATC1/NFATC2/NFATC3 by dephosphorylation.
- TNF activates TNFRSF1A.
- TNFRSF1A indirectly activates CASP8.
- FASLG activates FAS.
- FAS indirectly activates CASP8.
- OLR1 indirectly inhibits BCL2.
- OLR1 indirectly induces expression of BAX.
- BCL2 inhibits BAX.
- 102999215 [CYC] group (102999215 [CYC], 103003361 [CYC], 103004375 [CYC], 103017780 [CYC]) activates CASP9.
- 102999215 [CYC] group binds APAF1.
- CASP9 activates CASP6, CASP3/LOC102999375 and CASP7.

Genes:
- PIK3CA (103012691): phosphatidylinositol-4,5-bisphosphate 3-kinase catalytic subunit alpha [K00922; EC 2.7.1.153]
- PIK3CB (103012931): phosphatidylinositol-4,5-bisphosphate 3-kinase catalytic subunit beta [K00922; EC 2.7.1.153]
- PIK3CD (103014043): phosphatidylinositol-4,5-bisphosphate 3-kinase catalytic subunit delta [K00922; EC 2.7.1.153]
- PLCG1 (103016663): phospholipase C gamma 1 [K01116; EC 3.1.4.11]
- CASP1 (103013120): caspase-1-like [K01370; EC 3.4.22.36]
- MMP1 (103009752): matrix metallopeptidase 1 [K01388; EC 3.4.24.7]
- MMP3 (103010042): matrix metallopeptidase 3 [K01394; EC 3.4.24.17]
- MMP9 (103016628): matrix metallopeptidase 9 [K01403; EC 3.4.24.35]
- APAF1 (103006029): apoptotic peptidase activating factor 1 [K02084]
- BAD (103005702): BCL2 associated agonist of cell death [K02158]
- BAX (103019528): BCL2 associated X, apoptosis regulator [K02159]
- BCL2 (103015542): BCL2, apoptosis regulator [K02161]
- CALML4 (102997439): calmodulin like 4 [K02183]
- CALM2 (103000595): calmodulin 2 [K02183]
- CALM1 (103001836): calmodulin 1 [K02183]
- CALM3 (103021089): calmodulin 3 [K02183]
- LOC102999375 (102999375): caspase 3 [K02187; EC 3.4.22.56]
- CASP3 (103019939): caspase 3 [K02187; EC 3.4.22.56]
- NFKB1 (102999230): nuclear factor kappa B subunit 1 [K02580]
- PIK3R1 (103007464): phosphoinositide-3-kinase regulatory subunit 1 [K02649]
- PIK3R3 (103008077): phosphoinositide-3-kinase regulatory subunit 3 [K02649]
- PIK3R2 (103009307): phosphoinositide-3-kinase regulatory subunit 2 [K02649]
- PRKCA (103004532): protein kinase C alpha [K02677; EC 2.7.11.13]
- HRAS (103006545): HRas proto-oncogene, GTPase [K02833]
- GSK3B (102998893): glycogen synthase kinase 3 beta [K03083; EC 2.7.11.26]
- TNF (103005897): tumor necrosis factor [K03156]
- TNFRSF1A (103016474): TNF receptor superfamily member 1A [K03158]
- CD40 (103015045): CD40 molecule [K03160]
- CD40LG (103011748): CD40 ligand [K03161]
- TRAF2 (103013880): TNF receptor associated factor 2 [K03173; EC 2.3.2.27]
- TRAF3 (102997874): TNF receptor associated factor 3 [K03174]
- TRAF6 (103018592): TNF receptor associated factor 6 [K03175; EC 2.3.2.27]
- EIF2S1 (103004526): eukaryotic translation initiation factor 2 subunit alpha [K03237]
- HSPA8 (103008337): heat shock protein family A (Hsp70) member 8 [K03283]
- 103019729: heat shock 70 kDa protein 1B-like [K03283]
- 103020014: heat shock 70 kDa protein 1B-like [K03283]
- HSPA1L (103020298): heat shock protein family A (Hsp70) member 1 like [K03283]
- HSPD1 (103016205): heat shock protein family D (Hsp60) member 1 [K04077; EC 5.6.1.7]
- HSP90AA1 (103004882): heat shock protein 90 alpha family class A member 1 [K04079]
- HSP90AB1 (103011214): heat shock protein 90 alpha family class B member 1 [K04079]
- PPP3CA (102997475): protein phosphatase 3 catalytic subunit alpha [K04348; EC 3.1.3.16]
- PPP3CC (103008480): protein phosphatase 3 catalytic subunit gamma [K04348; EC 3.1.3.16]
- PPP3CB (103009446): protein phosphatase 3 catalytic subunit beta [K04348; EC 3.1.3.16]
- RAP1A (103017880): RAP1A, member of RAS oncogene family [K04353]
- MAPK1 (102999619): mitogen-activated protein kinase 1 [K04371; EC 2.7.11.24]
- MAPK3 (103002590): mitogen-activated protein kinase 3 [K04371; EC 2.7.11.24]
- ATF4 (103017770): activating transcription factor 4 [K04374]
- FOS (102997242): Fos proto-oncogene, AP-1 transcription factor subunit [K04379]
- FASLG (102999836): Fas ligand [K04389]
- FAS (103020508): Fas cell surface death receptor [K04390]
- CD14 (103003188): CD14 molecule [K04391]
- RAC1 (103007995): ras-related C3 botulinum toxin substrate 1 (rho family, small GTP binding protein Rac1) [K04392]
- CDC42 (103008817): cell division cycle 42 [K04393]
- CASP6 (103001713): caspase 6 [K04396; EC 3.4.22.59]
- CASP7 (103013605): caspase 7 [K04397; EC 3.4.22.60]
- CASP8 (103004642): caspase 8 [K04398; EC 3.4.22.61]
- CASP9 (103010071): caspase 9 [K04399; EC 3.4.22.62]
- TAB1 (103016005): TGF-beta activated kinase 1 (MAP3K7) binding protein 1 [K04403]
- TAB2 (102997501): TGF-beta activated kinase 1/MAP3K7 binding protein 2 [K04404]
- MAP3K5 (102999328): mitogen-activated protein kinase kinase kinase 5 [K04426; EC 2.7.11.25]
- MAP3K7 (103019299): mitogen-activated protein kinase kinase kinase 7 [K04427; EC 2.7.11.25]
- MAP2K4 (103012105): mitogen-activated protein kinase kinase 4 [K04430; EC 2.7.12.2]
- MAP2K7 (103011683): mitogen-activated protein kinase kinase 7 [K04431; EC 2.7.12.2]
- MAP2K3 (103019100): mitogen-activated protein kinase kinase 3 [K04432; EC 2.7.12.2]
- MAP2K6 (103012537): mitogen-activated protein kinase kinase 6 [K04433; EC 2.7.12.2]
- MAPK8 (102997603): mitogen-activated protein kinase 8 [K04440; EC 2.7.11.24]
- MAPK9 (103007019): mitogen-activated protein kinase 9 [K04440; EC 2.7.11.24]
- MAPK10 (103008728): mitogen-activated protein kinase 10 [K04440; EC 2.7.11.24]
- 102999798: mitogen-activated protein kinase 12-like [K04441; EC 2.7.11.24]
- MAPK13 (103002378): mitogen-activated protein kinase 13 [K04441; EC 2.7.11.24]
- MAPK14 (103008537): mitogen-activated protein kinase 14 [K04441; EC 2.7.11.24]
- MAPK11 (103009561): p38 MAP kinase [K04441; EC 2.7.11.24]
- MAPK12 (103009947): mitogen-activated protein kinase 12 [K04441; EC 2.7.11.24]
- NFATC1 (102999338): nuclear factor of activated T-cells 1 [K04446]
- JAK2 (103016904): Janus kinase 2 [K04447; EC 2.7.10.2]
- JUN (103001311): transcription factor AP-1-like [K04448]
- 103014668: transcription factor AP-1-like [K04448]
- TP53 (103003426): tumor protein p53 [K04451]
- DDIT3 (103018481): DNA damage inducible transcript 3 [K04452]
- AKT3 (103002026): AKT serine/threonine kinase 3 [K04456; EC 2.7.11.1]
- AKT2 (103004139): AKT serine/threonine kinase 2 [K04456; EC 2.7.11.1]
- AKT1 (103013147): AKT serine/threonine kinase 1 [K04456; EC 2.7.11.1]
- CHUK (103015414): conserved helix-loop-helix ubiquitous kinase [K04467; EC 2.7.11.10]
- RHOA (103019793): ras homolog family member A [K04513]
- CAMK2G (102999844): calcium/calmodulin dependent protein kinase II gamma [K04515; EC 2.7.11.17]
- CAMK2B (103003341): calcium/calmodulin dependent protein kinase II beta [K04515; EC 2.7.11.17]
- CAMK2D (103012734): calcium/calmodulin dependent protein kinase II delta [K04515; EC 2.7.11.17]
- CAMK2A (103018247): calcium/calmodulin dependent protein kinase II alpha [K04515; EC 2.7.11.17]
- IL1B (103008438): interleukin 1 beta [K04519]
- SOD2 (103011094): superoxide dismutase 2 [K04564; EC 1.15.1.1]
- BCL2L1 (103017903): BCL2 like 1 [K04570]
- STAT3 (102997405): signal transducer and activator of transcription 3-like [K04692]
- STAT3 (103008157): signal transducer and activator of transcription 3 (acute-phase response factor) [K04692]
- TNFSF10 (102997406): tumor necrosis factor superfamily member 10 [K04721]
- 103003908: tumor necrosis factor receptor superfamily member 10A-like [K04722]
- 103004545: tumor necrosis factor receptor superfamily member 10A-like [K04722]
- 103017407: tumor necrosis factor receptor superfamily member 26-like [K04722]
- BID (103013636): BH3 interacting domain death agonist [K04726]
- MYD88 (103011989): myeloid differentiation primary response 88 [K04729]
- IRAK1 (102998365): interleukin 1 receptor associated kinase 1 [K04730; EC 2.7.11.1]
- IRAK4 (103013107): interleukin 1 receptor associated kinase 4 [K04733; EC 2.7.11.1]
- NFKBIA (103002206): NFKB inhibitor alpha [K04734]
- RELA (103019614): RELA proto-oncogene, NF-kB subunit [K04735]
- ITPR1 (103010644): inositol 1,4,5-trisphosphate receptor type 1 [K04958]
- LBP (102998211): lipopolysaccharide binding protein [K05399]
- LY96 (103019322): lymphocyte antigen 96 [K05400]
- TIRAP (103009631): TIR domain containing adaptor protein [K05403]
- IL6 (103008558): interleukin 6 [K05405]
- IL12A (103003516): interleukin 12A [K05406]
- LOC103001344 (103001344): c-C motif chemokine 3-like [K05408]
- LOC103001880 (103001880): c-C motif chemokine 3-like [K05408]
- TICAM2 (103005604): toll like receptor adaptor molecule 2 [K05409]
- TBK1 (103013353): TANK binding kinase 1 [K05410; EC 2.7.11.10]
- IRF3 (103004904): interferon regulatory factor 3 [K05411]
- LOC103007162 (103007162): interferon alpha [K05414]
- LOC103008826 (103008826): interferon alpha [K05414]
- IFNA7 (103009695): interferon alpha 7 [K05414]
- LOC103010469 (103010469): interferon alpha [K05414]
- LOC103010766 (103010766): interferon alpha [K05414]
- LOC130708420 (130708420): interferon alpha [K05414]
- LOC130708421 (130708421): interferon alpha [K05414]
- LOC130708422 (130708422): interferon alpha [K05414]
- LOC130708423 (130708423): interferon alpha [K05414]
- IFNB1 (103011926): interferon beta [K05415]
- IL12B (103007028): interleukin 12B [K05425]
- IL18 (103002074): interleukin 18 [K05482]
- 103005635: growth-regulated protein homolog alpha-like [K05505]
- 103005920: growth-regulated protein homolog alpha-like [K05505]
- 103006206: growth-regulated protein homolog alpha-like [K05505]
- NFE2L2 (103019273): nuclear factor, erythroid 2 like 2 [K05638]
- ABCA1 (103004596): ATP-binding cassette, sub-family A (ABC1), member 1 [K05641]
- ABCG1 (102999786): ATP binding cassette subfamily G member 1 [K05679]
- SRC (103001801): SRC proto-oncogene, non-receptor tyrosine kinase [K05704; EC 2.7.10.2]
- PTK2 (103013388): protein tyrosine kinase 2 [K05725; EC 2.7.10.2]
- VAV2 (103002083): vav guanine nucleotide exchange factor 2 [K05730]
- VAV1 (103018979): vav guanine nucleotide exchange factor 1 [K05730]
- VAV3 (103019070): vav guanine nucleotide exchange factor 3 [K05730]
- TICAM1 (103012352): toll like receptor adaptor molecule 1 [K05842]
- LYN (103001606): LYN proto-oncogene, Src family tyrosine kinase [K05854; EC 2.7.10.2]
- PLCB4 (102997432): phospholipase C beta 4 [K05858; EC 3.1.4.11]
- PLCB3 (103006361): phospholipase C beta 3 [K05858; EC 3.1.4.11]
- PLCB2 (103007077): phospholipase C beta 2 [K05858; EC 3.1.4.11]
- PLCB1 (103020805): phospholipase C beta 1 [K05858; EC 3.1.4.11]
- LOC103018708 (103018708): platelet glycoprotein 4-like [K06259]
- LOC103019875 (103019875): platelet glycoprotein 4-like [K06259]
- PPP3R2 (103009602): protein phosphatase 3 regulatory subunit B, beta [K06268]
- PPP3R1 (114238791): serine/threonine-protein phosphatase 2B regulatory subunit [K06268]
- PDPK1 (103010966): 3-phosphoinositide dependent protein kinase 1 [K06276; EC 2.7.11.1]
- ICAM1 (103020269): intercellular adhesion molecule 1 [K06490]
- SELE (103012945): selectin E [K06494]
- SELP (103011900): selectin P [K06496]
- VCAM1 (103002158): vascular cell adhesion molecule 1 [K06527]
- IKBKB (103015119): inhibitor of nuclear factor kappa B kinase subunit beta [K07209; EC 2.7.11.10]
- IKBKG (103017855): NF-kappa-B essential modulator-like [K07210]
- IKBKE (103013616): inhibitor of nuclear factor kappa B kinase subunit epsilon [K07211; EC 2.7.11.10]
- 103008057: cytochrome P450 1A1-like [K07408; EC 1.14.14.1]
- KRAS (103015457): KRAS proto-oncogene, GTPase [K07827]
- NRAS (103004931): neuroblastoma RAS viral oncogene homolog [K07828]
- 103018737: ras-related protein Rap-1b-like [K07836]
- RAP1B (103019004): RAP1B, member of RAS oncogene family [K07836]
- NOX1 (103009515): NADPH oxidase 1 [K08008]
- LOC102999052 (102999052): cytochrome b-245 light chain-like [K08009]
- NCF2 (103008623): neutrophil cytosolic factor 2 [K08010]
- NCF1 (103021081): neutrophil cytosol factor 1-like [K08011]
- NCF4 (103009351): neutrophil cytosolic factor 4 [K08012]
- RXRA (103005517): retinoid X receptor alpha [K08524]
- RXRB (103006710): retinoid X receptor beta [K08525]
- RXRG (103017600): retinoid X receptor gamma [K08526]
- PPARG (103013413): peroxisome proliferator activated receptor gamma [K08530]
- 102999215: cytochrome c-like [K08738]
- 103003361: cytochrome c-like [K08738]
- 103004375: cytochrome c-like [K08738]
- 103017780: cytochrome c 2-like [K08738]
- APOA1 (103019302): apolipoprotein A1 [K08757]
- APOA4 (103018571): apolipoprotein A-IV [K08760]
- OLR1 (103009116): oxidized low density lipoprotein receptor 1 [K08763]
- ERN1 (103016780): endoplasmic reticulum to nucleus signaling 1 [K08852; EC 2.7.11.1, 3.1.26.-]
- EIF2AK3 (103020488): eukaryotic translation initiation factor 2 alpha kinase 3 [K08860; EC 2.7.11.1]
- ATF6 (103016852): activating transcription factor 6 [K09054]
- POU2F3 (103000915): POU class 2 homeobox 3 [K09364]
- POU2F1 (103003262): POU class 2 homeobox 1 [K09364]
- POU2F2 (103009653): POU class 2 homeobox 2 [K09364]
- IRF7 (102999216): interferon regulatory factor 7 [K09447]
- HSP90B1 (103013472): heat shock protein 90 beta family member 1 [K09487]
- HSPA4 (103014136): heat shock protein family A (Hsp70) member 4 [K09489]
- HSPA5 (103018736): heat shock protein family A (Hsp70) member 5 [K09490; EC 5.6.1.10]
- CXCL8 (103006782): C-X-C motif chemokine ligand 8 [K10030]
- TLR2 (102998386): toll like receptor 2 [K10159]
- TLR4 (103015759): toll like receptor 4 [K10160]
- TLR6 (102998155): toll like receptor 6 [K10169]
- MIB2 (103004442): mindbomb E3 ubiquitin protein ligase 2 [K10645; EC 2.3.2.27]
- MIB1 (103013153): mindbomb E3 ubiquitin protein ligase 1 [K10645; EC 2.3.2.27]
- ERO1A (103007040): ERO1-like protein alpha [K10950; EC 1.8.4.-]
- ARHGEF1 (103011772): Rho guanine nucleotide exchange factor 1 [K12330]
- LDLR (103002602): low density lipoprotein receptor [K12473]
- CCL5 (102999955): C-C motif chemokine ligand 5 [K12499]
- TANK (103011167): TRAF family member-associated NF-kappa-B activator [K12650]
- LOC102999038 (102999038): apoptosis-associated speck-like protein containing a CARD-like [K12799]
- PYCARD (103004444): PYD and CARD domain containing [K12799]
- NLRP3 (103015934): NLR family pyrin domain containing 3 [K12800]
- NOS3 (103017861): nitric oxide synthase 3 [K13242; EC 1.14.13.39]
- APOB (103008758): apolipoprotein B [K14462]
- CCL2 (103014608): C-C motif chemokine ligand 2 [K14624]
- NFATC2 (103017564): nuclear factor of activated T-cells 2 [K17332]
- NFATC3 (103017260): nuclear factor of activated T-cells 3 [K17333]
- ROCK2 (102999355): Rho associated coiled-coil containing protein kinase 2 [K17388; EC 2.7.11.39]
- AGER (103013422): receptor for advanced glycosylation end products [K19722]
- VLDLR (103021070): very low density lipoprotein receptor [K20053]
- CYBB (103009523): cytochrome b-245 heavy chain-like [K21421; EC 1.-.-.-]
- HSPA2 (103018136): heat shock protein family A (Hsp70) member 2 [K26598]
